RMTs methylate histone arginines

Organism: Danio rerio
Source: Reactome R-DRE-3214858

Inferred computationally, by protein orthology, from the curated human pathway; names of forms and residue numbers follow that pathway's proteins.

Part of: Chromatin modifying enzymes

PMID: 18079182, 17898714, 19150423, 23235912, 16103216, 15186775, 843361, 21502321, 17218272, 15485929, 17898715

Steps, following the curated links (steps without a link are placed after those that make their inputs):

1. SWI/SNF chromatin remodelling complex enhances MEP50:PRMT5 methyltransferase activity
SWI/SNF chromatin remodelling complex + PRMT5:pT5-WDR77 => SWI/SNF chromatin remodelling complex:PRMT5:pT5-WDR77
Compartment: nucleoplasm
Where:
  SWI/SNF chromatin remodelling complex = complex of SWI/SNF additional components, SMARCA2,SMARCA4:SMARCB1:SMARCC1:SMARCC2
  SWI/SNF additional components = any of PBRM1, smarcd1, smarcd2, ACTL6B
  SMARCA2,SMARCA4:SMARCB1:SMARCC1:SMARCC2 = complex of smarca4a, SMARCC2, Homologues of SMARCC1, smarcb1a
  Homologues of SMARCC1 = any of smarcc1b, smarcc1a
  PRMT5:pT5-WDR77 = complex of Ghost homologue of pT5-WDR77, PRMT5
  SWI/SNF chromatin remodelling complex:PRMT5:pT5-WDR77 = complex of SWI/SNF chromatin remodelling complex, PRMT5:pT5-WDR77
PMID: 11095756, 11880634, 9671307, 16568092, 18339542, 8895581, 10078207, 11313485, 9845365, 15485929, 19234488, 11263494, 9892189

2. COPRS:CCND1:CDK4:PRMT5:pT5-WDR77 methylates arginine-4 of histone H4
SAM + MeR4-HIST1H4, HIST1H4 => SAH + Me2sR4-HIST1H4, MeR4-HIST1H4
Compartment: nucleoplasm
Catalysed by: CCND1:CDK4:PRMT5:pT5-WDR77:COPRS, histone methyltransferase activity (active unit: PRMT5) (EC 2.1.1.354)
Activators (+): SWI/SNF chromatin remodelling complex:PRMT5:pT5-WDR77
Where:
  SAM = S-adenosyl-L-methionine zwitterion
  MeR4-HIST1H4, HIST1H4 = any of si:ch1073-159d7.2
  SAH = S-adenosyl-L-homocysteine zwitterion
  Me2sR4-HIST1H4, MeR4-HIST1H4 = any of si:ch1073-159d7.2 {symmetric dimethyl-L-arginine at 4}
  CCND1:CDK4:PRMT5:pT5-WDR77:COPRS = complex of Ghost homologue of COPRS, CCND1:CDK4:PRMT5:pT5-WDR77
  CCND1:CDK4:PRMT5:pT5-WDR77 = complex of CDK4, CCND1, PRMT5:pT5-WDR77
PMID: 18404153, 15485929, 19234465

3. PRMT1,PRMT6 methylate arginine-4 of histone H4
SAM + si:ch1073-159d7.2 => si:ch1073-159d7.2 {omega-N-methyl-L-arginine at 4} + SAH
Compartment: nucleoplasm
Catalysed by: PRMT1,PRMT6, protein-arginine N-methyltransferase activity (EC 2.1.1)
Where:
  PRMT1,PRMT6 = any of PRMT1, PRMT6
PMID: 18079182, 11448779, 15866169, 11387442, 16861234, 10848611

4. PRMT1,PRMT6 methylate MeR4-HIST1H4
SAM + si:ch1073-159d7.2 {omega-N-methyl-L-arginine at 4} => SAH + si:ch1073-159d7.2 {asymmetric dimethyl-L-arginine at 4}
Compartment: nucleoplasm
Catalysed by: PRMT1,PRMT6, protein-arginine N-methyltransferase activity (EC 2.1.1)
PMID: 18079182, 11448779, 15866169, 11387442, 16861234, 10848611

5. PRMT5:WDR77, PRMT7 methylate arginine-3 of histone H3
SAM + Replicative histone H3 => Me2sR3-histone H3 + SAH
Compartment: nucleoplasm
Catalysed by: PRMT5:pT5-WDR77, PRMT7, protein-arginine N-methyltransferase activity (EC 2.1.1)
Where:
  Replicative histone H3 = any of hist2h3ca1
  Me2sR3-histone H3 = any of hist2h3ca1 {symmetric dimethyl-L-arginine at 3}
  PRMT5:pT5-WDR77, PRMT7 = any of PRMT5:pT5-WDR77, PRMT7
PMID: 18079182, 17898714, 22231400, 23671120
Next: step 7

6. RBBP7 binds histone H3
RBBP7 + Replicative histone H3 => RBBP7:Replicative histone H3
Compartment: nucleoplasm
Negative regulators: Me2sR3-histone H3
Where:
  RBBP7:Replicative histone H3 = complex of RBBP7, Replicative histone H3
PMID: 22231400

7. WDR5 binds Me2sR3-replicative histone H3
Me2sR3-histone H3 + WDR5 => WDR5:Me2sR3-histone H3
Compartment: nucleoplasm
Where:
  WDR5:Me2sR3-histone H3 = complex of Me2sR3-histone H3, WDR5
PMID: 22231400

8. CDK4 in CCND1:CDK4:PRMT5:WDR77 phosphorylates WDR77
CCND1:CDK4:PRMT5:WDR77 => CCND1:CDK4:PRMT5:pT5-WDR77
Compartment: nucleoplasm
Catalysed by: CCND1:CDK4:PRMT5:WDR77, cyclin-dependent protein serine/threonine kinase regulator activity (active unit: CDK4) (EC 2.7.1)
Where:
  CCND1:CDK4:PRMT5:WDR77 = complex of CDK4, CCND1, PRMT5:WDR77
  PRMT5:WDR77 = complex of PRMT5, Ghost homologue of WDR77
PMID: 20951943, 16163738, 12432268, 11124803
Next: step 10, step 9

9. CCND1:CDK4:PRMT5:pT5-WDR77 methylates MeR9-histone H3
SAM + MeR9-histone H3 => SAH + Me2sR9-histone H3
Compartment: nucleoplasm
Catalysed by: CCND1:CDK4:PRMT5:pT5-WDR77, histone H3 methyltransferase activity (active unit: PRMT5)
Where:
  MeR9-histone H3 = any of MeR9-HIST1H3A (hist2h3ca1)
  MeR9-HIST1H3A (hist2h3ca1): with omega-N-methyl-L-arginine at 9
  Me2sR9-histone H3 = any of hist2h3ca1 {symmetric dimethyl-L-arginine at 9}
PMID: 10381882, 17627275, 15485929

10. CCND1:CDK4:PRMT5:pT5-WDR77 methylates arginine-9 of histone H3
SAM + Replicative histone H3 => SAH + MeR9-histone H3
Compartment: nucleoplasm
Catalysed by: CCND1:CDK4:PRMT5:pT5-WDR77, histone H3 methyltransferase activity (active unit: PRMT5)
Activators (+): SWI/SNF chromatin remodelling complex:PRMT5:pT5-WDR77
PMID: 10381882, 17627275, 15485929

11. PRMT6 methylates histone H2A arginine-30 (H2AR29)
SAM + MeR30-histone H2A, Histone H2A => Me2aR30-histone H2A, MeR30-histone H2A + SAH
Compartment: nucleoplasm
Catalysed by: PRMT6, protein-arginine N-methyltransferase activity (EC 2.1.1)
Where:
  MeR30-histone H2A, Histone H2A = any of Histone H2A, MeR30-histone H2A
  Histone H2A = any of Histone HIST1H2A, Histone HIST2H2A, Homologues of HIST1H2AB
  Histone HIST1H2A = any of zgc:56685 (h2af1al)(2-131), Homologues of HIST1H2AB, Homologues of HIST1H2AG, Homologues of HIST1H2AJ
  Homologues of HIST1H2AB = any of si:ch1073-153i20.5, hist1h2a6, si:ch211-113a14.25(2-130), hist1h2a10, hist1h2a1 homologue E7FE07, hist1h2a11 (si:ch1073-159d7.11)(2-130), hist1h2a2 (hist1h2a4), hist1h2a3, h2ax(2-130)
  Homologues of HIST1H2AG = any of si:ch211-113a14.25(2-130), hist1h2a11 (si:ch1073-159d7.11)(2-130), h2ax(2-130)
  Homologues of HIST1H2AJ = any of si:ch211-113a14.25(2-128), hist1h2a11 (si:ch1073-159d7.11)(2-128), h2ax(2-128)
  Histone HIST2H2A = any of zgc:56685 (h2af1al)(2-130), h2ax1(2-130)
  MeR30-histone H2A = any of MeR30-histone HIST1H2A, MeR30-histone HIST2H2A, Homologues of MeR30-HIST1H2AB
  MeR30-histone HIST1H2A = any of zgc:56685 (h2af1al)(2-131) {omega-N-methyl-L-arginine at 30}, Homologues of MeR30-HIST1H2AB, Homologues of MeR30-HIST1H2AG, Homologues of MeR30-HIST1H2AH
  Homologues of MeR30-HIST1H2AB = any of si:ch1073-153i20.5 {omega-N-methyl-L-arginine at 30}, hist1h2a6 {omega-N-methyl-L-arginine at 30}, si:ch211-113a14.25(2-130) {omega-N-methyl-L-arginine at 30}, hist1h2a10 {omega-N-methyl-L-arginine at 30}, hist1h2a1 homologue E7FE07 {omega-N-methyl-L-arginine at 30}, hist1h2a11 (si:ch1073-159d7.11)(2-130) {omega-N-methyl-L-arginine at 30}, hist1h2a2 (hist1h2a4) {omega-N-methyl-L-arginine at 30}, hist1h2a3 {omega-N-methyl-L-arginine at 30}, h2ax(2-130) {omega-N-methyl-L-arginine at 30}
  Homologues of MeR30-HIST1H2AG = any of si:ch211-113a14.25(2-130) {omega-N-methyl-L-arginine at 30}, hist1h2a11 (si:ch1073-159d7.11)(2-130) {omega-N-methyl-L-arginine at 30}, h2ax(2-130) {omega-N-methyl-L-arginine at 30}
  Homologues of MeR30-HIST1H2AH = any of si:ch211-113a14.25(2-128) {omega-N-methyl-L-arginine at 30}, hist1h2a11 (si:ch1073-159d7.11)(2-128) {omega-N-methyl-L-arginine at 30}, h2ax(2-128) {omega-N-methyl-L-arginine at 30}
  MeR30-histone HIST2H2A = any of zgc:56685 (h2af1al)(2-130) {omega-N-methyl-L-arginine at 30}, h2ax1(2-130) {omega-N-methyl-L-arginine at 30}
  Me2aR30-histone H2A, MeR30-histone H2A = any of MeR30-histone H2A, Me2aR30-histone H2A
  Me2aR30-histone H2A = any of Me2aR30-histone HIST1H2A, Me2aR30-histone HIST2H2A, Homologues of Me2aR30-HIST1H2AB
  Me2aR30-histone HIST1H2A = any of zgc:56685 (h2af1al)(2-131) {asymmetric dimethyl-L-arginine at 30}, Homologues of Me2aR30-HIST1H2AB, Homologues of Me2aR30-HIST1H2AG, Homologues of Me2aR30-HIST1H2AH
  Homologues of Me2aR30-HIST1H2AB = any of si:ch1073-153i20.5 {asymmetric dimethyl-L-arginine at 30}, hist1h2a6 {asymmetric dimethyl-L-arginine at 30}, si:ch211-113a14.25(2-130) {asymmetric dimethyl-L-arginine at 30}, hist1h2a10 {asymmetric dimethyl-L-arginine at 30}, hist1h2a1 homologue E7FE07 {asymmetric dimethyl-L-arginine at 30}, hist1h2a11 (si:ch1073-159d7.11)(2-130) {asymmetric dimethyl-L-arginine at 30}, hist1h2a2 (hist1h2a4) {asymmetric dimethyl-L-arginine at 30}, hist1h2a3 {asymmetric dimethyl-L-arginine at 30}, h2ax(2-130) {asymmetric dimethyl-L-arginine at 30}
  Homologues of Me2aR30-HIST1H2AG = any of si:ch211-113a14.25(2-130) {asymmetric dimethyl-L-arginine at 30}, hist1h2a11 (si:ch1073-159d7.11)(2-130) {asymmetric dimethyl-L-arginine at 30}, h2ax(2-130) {asymmetric dimethyl-L-arginine at 30}
  Homologues of Me2aR30-HIST1H2AH = any of si:ch211-113a14.25(2-128) {asymmetric dimethyl-L-arginine at 30}, hist1h2a11 (si:ch1073-159d7.11)(2-128) {asymmetric dimethyl-L-arginine at 30}, h2ax(2-128) {asymmetric dimethyl-L-arginine at 30}
  Me2aR30-histone HIST2H2A = any of zgc:56685 (h2af1al)(2-130) {asymmetric dimethyl-L-arginine at 30}, h2ax1(2-130) {asymmetric dimethyl-L-arginine at 30}
PMID: 21774791

12. CARM1 methylates arginine-27 of histone H3
SAM + MeR27-histone H3, Histone H3 => Me2aR27-histone H3, MeR27-histone H3 + SAH
Compartment: nucleoplasm
Catalysed by: CARM1, protein-arginine N-methyltransferase activity (EC 2.1.1)
Where:
  MeR27-histone H3, Histone H3 = any of MeR27-replicative histone H3, Replicative histone H3
  MeR27-replicative histone H3 = any of MeR27-HIST1H3A (hist2h3ca1)
  MeR27-HIST1H3A (hist2h3ca1): with omega-N-methyl-L-arginine at 27
  Me2aR27-histone H3, MeR27-histone H3 = any of Me2aR-histone H3, MeR27-replicative histone H3
  Me2aR-histone H3 = any of hist2h3ca1 {asymmetric dimethyl-L-arginine at 27}
PMID: 11341840, 11747826, 11751582

13. PRMT1 methylates arginine-12 of histone H2A
SAM + MeR12-histone H2A, Histone H2A => SAH + Me2aR12-histone H2A, MeR12-histone H2A
Compartment: nucleoplasm
Catalysed by: PRMT1, protein-arginine N-methyltransferase activity (EC 2.1.1)
Where:
  MeR12-histone H2A, Histone H2A = any of Histone H2A, MeR12-histone H2A
  MeR12-histone H2A = any of MeR12-histone HIST H2A, MeR12-histone HIST2H2A, Homologues of MeR12-HIST1H2AB
  MeR12-histone HIST H2A = any of zgc:56685 (h2af1al)(2-131) {omega-N-methyl-L-arginine at 12}, Homologues of MeR12-HIST1H2AB, Homologues of MeR12-HIST1H2AG, Homologues of MeR12-HIST1H2AH
  Homologues of MeR12-HIST1H2AB = any of si:ch1073-153i20.5 {omega-N-methyl-L-arginine at 12}, hist1h2a6 {omega-N-methyl-L-arginine at 12}, si:ch211-113a14.25(2-130) {omega-N-methyl-L-arginine at 12}, hist1h2a10 {omega-N-methyl-L-arginine at 12}, hist1h2a1 homologue E7FE07 {omega-N-methyl-L-arginine at 12}, hist1h2a11 (si:ch1073-159d7.11)(2-130) {omega-N-methyl-L-arginine at 12}, hist1h2a2 (hist1h2a4) {omega-N-methyl-L-arginine at 12}, hist1h2a3 {omega-N-methyl-L-arginine at 12}, h2ax(2-130) {omega-N-methyl-L-arginine at 12}
  Homologues of MeR12-HIST1H2AG = any of si:ch211-113a14.25(2-130) {omega-N-methyl-L-arginine at 12}, hist1h2a11 (si:ch1073-159d7.11)(2-130) {omega-N-methyl-L-arginine at 12}, h2ax(2-130) {omega-N-methyl-L-arginine at 12}
  Homologues of MeR12-HIST1H2AH = any of si:ch211-113a14.25(2-128) {omega-N-methyl-L-arginine at 12}, hist1h2a11 (si:ch1073-159d7.11)(2-128) {omega-N-methyl-L-arginine at 12}, h2ax(2-128) {omega-N-methyl-L-arginine at 12}
  MeR12-histone HIST2H2A = any of zgc:56685 (h2af1al)(2-130) {omega-N-methyl-L-arginine at 12}, h2ax1(2-130) {omega-N-methyl-L-arginine at 12}
  Me2aR12-histone H2A, MeR12-histone H2A = any of MeR12-histone H2A, Me2aR12-histone H2A
  Me2aR12-histone H2A = any of Me2aR12-histone HIST1H2A, Me2aR12-histone HIST2H2A, Homologues of Me2aR12-HIST1H2AB
  Me2aR12-histone HIST1H2A = any of zgc:56685 (h2af1al)(2-131) {asymmetric dimethyl-L-arginine at 12}, Homologues of Me2aR12-HIST1H2AB, Homologues of Me2aR12-HIST1H2AG, Homologues of Me2aR12-HIST1H2AH
  Homologues of Me2aR12-HIST1H2AB = any of si:ch1073-153i20.5 {asymmetric dimethyl-L-arginine at 12}, hist1h2a6 {asymmetric dimethyl-L-arginine at 12}, si:ch211-113a14.25(2-130) {asymmetric dimethyl-L-arginine at 12}, hist1h2a10 {asymmetric dimethyl-L-arginine at 12}, hist1h2a1 homologue E7FE07 {asymmetric dimethyl-L-arginine at 12}, hist1h2a11 (si:ch1073-159d7.11)(2-130) {asymmetric dimethyl-L-arginine at 12}, hist1h2a2 (hist1h2a4) {asymmetric dimethyl-L-arginine at 12}, hist1h2a3 {asymmetric dimethyl-L-arginine at 12}, h2ax(2-130) {asymmetric dimethyl-L-arginine at 12}
  Homologues of Me2aR12-HIST1H2AG = any of si:ch211-113a14.25(2-130) {asymmetric dimethyl-L-arginine at 12}, hist1h2a11 (si:ch1073-159d7.11)(2-130) {asymmetric dimethyl-L-arginine at 12}, h2ax(2-130) {asymmetric dimethyl-L-arginine at 12}
  Homologues of Me2aR12-HIST1H2AH = any of si:ch211-113a14.25(2-128) {asymmetric dimethyl-L-arginine at 12}, hist1h2a11 (si:ch1073-159d7.11)(2-128) {asymmetric dimethyl-L-arginine at 12}, h2ax(2-128) {asymmetric dimethyl-L-arginine at 12}
  Me2aR12-histone HIST2H2A = any of zgc:56685 (h2af1al)(2-130) {asymmetric dimethyl-L-arginine at 12}, h2ax1(2-130) {asymmetric dimethyl-L-arginine at 12}
PMID: 21774791

14. PRMT3 transfers 3xCH3 from 3xAdoMet to RPS2
2 SAM + RPS2(1-293) => 2 SAH + Me2aR-RPS2
Compartment: cytosol
Catalysed by: PRMT3, protein-arginine N-methyltransferase activity (EC 2.1.1)
Where:
  Me2aR-RPS2: with asymmetric dimethyl-L-arginine
PMID: 9642256, 10899106, 15473865, 17439947

15. CARM1, PRMT6 methylate arginine-3 of histone H3
SAM + MeR3-histone H3, Histone H3 => SAH + Me2aR3-histone H3, MeR3-histone H3
Compartment: nucleoplasm
Catalysed by: CARM1, PRMT6, protein-arginine N-methyltransferase activity (EC 2.1.1)
Where:
  MeR3-histone H3, Histone H3 = any of MeR3-histone H3, Replicative histone H3
  MeR3-histone H3 = any of MeR3-HIST1H3A (hist2h3ca1)
  MeR3-HIST1H3A (hist2h3ca1): with omega-N-methyl-L-arginine at 3
  Me2aR3-histone H3, MeR3-histone H3 = any of MeR3-histone H3, Me2aR3-histone H3
  Me2aR3-histone H3 = any of hist2h3ca1 {asymmetric dimethyl-L-arginine at 3}
  CARM1, PRMT6 = any of CARM1, PRMT6
PMID: 18079182, 17898714, 17215844, 11341840

16. PRMT6 methylates arginine-4 of histone H2A
SAM + MeR4-histone H2A, Histone H2A => Me2aR4-histone H2A, MeR4-histone H2A + SAH
Compartment: nucleoplasm
Catalysed by: PRMT6, protein-arginine N-methyltransferase activity (EC 2.1.1)
Where:
  MeR4-histone H2A, Histone H2A = any of Histone H2A, MeR4-histone H2A
  MeR4-histone H2A = any of MeR4-histone HIST1H2A, MeR4-histone HIST2H2A, Homologues of MeR4-HIST1H2AB
  MeR4-histone HIST1H2A = any of zgc:56685 (h2af1al)(2-131) {omega-N-methyl-L-arginine at 4}, Homologues of MeR4-HIST1H2AB, Homologues of MeR4-HIST1H2AG, Homologues of MeR4-HIST1H2AH
  Homologues of MeR4-HIST1H2AB = any of si:ch1073-153i20.5 {omega-N-methyl-L-arginine at 4}, hist1h2a6 {omega-N-methyl-L-arginine at 4}, si:ch211-113a14.25(2-130) {omega-N-methyl-L-arginine at 4}, hist1h2a10 {omega-N-methyl-L-arginine at 4}, hist1h2a1 homologue E7FE07 {omega-N-methyl-L-arginine at 4}, hist1h2a11 (si:ch1073-159d7.11)(2-130) {omega-N-methyl-L-arginine at 4}, hist1h2a2 (hist1h2a4) {omega-N-methyl-L-arginine at 4}, hist1h2a3 {omega-N-methyl-L-arginine at 4}, h2ax(2-130) {omega-N-methyl-L-arginine at 4}
  Homologues of MeR4-HIST1H2AG = any of si:ch211-113a14.25(2-130) {omega-N-methyl-L-arginine at 4}, hist1h2a11 (si:ch1073-159d7.11)(2-130) {omega-N-methyl-L-arginine at 4}, h2ax(2-130) {omega-N-methyl-L-arginine at 4}
  Homologues of MeR4-HIST1H2AH = any of si:ch211-113a14.25(2-128) {omega-N-methyl-L-arginine at 4}, hist1h2a11 (si:ch1073-159d7.11)(2-128) {omega-N-methyl-L-arginine at 4}, h2ax(2-128) {omega-N-methyl-L-arginine at 4}
  MeR4-histone HIST2H2A = any of zgc:56685 (h2af1al)(2-130) {omega-N-methyl-L-arginine at 4}, h2ax1(2-130) {omega-N-methyl-L-arginine at 4}
  Me2aR4-histone H2A, MeR4-histone H2A = any of MeR4-histone H2A, Me2aR4-histone H2A
  Me2aR4-histone H2A = any of Me2aR4-histone HIST1H2A, Me2aR4-histone HIST2H2A, Homologues of Me2aR4-HIST1H2AB
  Me2aR4-histone HIST1H2A = any of zgc:56685 (h2af1al)(2-131) {asymmetric dimethyl-L-arginine at 4}, Homologues of Me2aR4-HIST1H2AB, Homologues of Me2aR4-HIST1H2AG, Homologues of Me2aR4-HIST1H2AH
  Homologues of Me2aR4-HIST1H2AB = any of si:ch1073-153i20.5 {asymmetric dimethyl-L-arginine at 4}, hist1h2a6 {asymmetric dimethyl-L-arginine at 4}, si:ch211-113a14.25(2-130) {asymmetric dimethyl-L-arginine at 4}, hist1h2a10 {asymmetric dimethyl-L-arginine at 4}, hist1h2a1 homologue E7FE07 {asymmetric dimethyl-L-arginine at 4}, hist1h2a11 (si:ch1073-159d7.11)(2-130) {asymmetric dimethyl-L-arginine at 4}, hist1h2a2 (hist1h2a4) {asymmetric dimethyl-L-arginine at 4}, hist1h2a3 {asymmetric dimethyl-L-arginine at 4}, h2ax(2-130) {asymmetric dimethyl-L-arginine at 4}
  Homologues of Me2aR4-HIST1H2AG = any of si:ch211-113a14.25(2-130) {asymmetric dimethyl-L-arginine at 4}, hist1h2a11 (si:ch1073-159d7.11)(2-130) {asymmetric dimethyl-L-arginine at 4}, h2ax(2-130) {asymmetric dimethyl-L-arginine at 4}
  Homologues of Me2aR4-HIST1H2AH = any of si:ch211-113a14.25(2-128) {asymmetric dimethyl-L-arginine at 4}, hist1h2a11 (si:ch1073-159d7.11)(2-128) {asymmetric dimethyl-L-arginine at 4}, h2ax(2-128) {asymmetric dimethyl-L-arginine at 4}
  Me2aR4-histone HIST2H2A = any of zgc:56685 (h2af1al)(2-130) {asymmetric dimethyl-L-arginine at 4}, h2ax1(2-130) {asymmetric dimethyl-L-arginine at 4}
PMID: 18079182, 17898714

17. PRMT5:pT5-WDR77 methylates arginine-4 of histone H2A
Histone H2A + 2 SAM => Me2sR4-histone H2A + 2 SAH
Compartment: nucleoplasm
Catalysed by: CCND1:CDK4:PRMT5:pT5-WDR77:COPRS, histone methyltransferase activity (active unit: PRMT5) (EC 2.1.1.354)
Where:
  Me2sR4-histone H2A = any of Homologues of Me2sR4-HIST1H2AB, Homologues of Me2sR4-HIST1H2AJ, zgc:56685 (h2af1al)(2-130) {symmetric dimethyl-L-arginine at 4}
  Homologues of Me2sR4-HIST1H2AB = any of si:ch1073-153i20.5 {symmetric dimethyl-L-arginine at 4}, hist1h2a6 {symmetric dimethyl-L-arginine at 4}, si:ch211-113a14.25(2-130) {symmetric dimethyl-L-arginine at 4}, hist1h2a10 {symmetric dimethyl-L-arginine at 4}, hist1h2a1 homologue E7FE07 {symmetric dimethyl-L-arginine at 4}, hist1h2a11 (si:ch1073-159d7.11)(2-130) {symmetric dimethyl-L-arginine at 4}, hist1h2a2 (hist1h2a4) {symmetric dimethyl-L-arginine at 4}, hist1h2a3 {symmetric dimethyl-L-arginine at 4}, h2ax(2-130) {symmetric dimethyl-L-arginine at 4}
  Homologues of Me2sR4-HIST1H2AJ = any of si:ch211-113a14.25(2-128) {symmetric dimethyl-L-arginine at 4}, hist1h2a11 (si:ch1073-159d7.11)(2-128) {symmetric dimethyl-L-arginine at 4}, h2ax(2-128) {symmetric dimethyl-L-arginine at 4}
PMID: 18404153, 15485929

18. CARM1 methylates arginine-18 of histone H3
SAM + MeR18-histone H3, Histone H3 => Me2aR18-histone H3, MeR18-histone H3 + SAH
Compartment: nucleoplasm
Catalysed by: CARM1, protein-arginine N-methyltransferase activity (EC 2.1.1)
Where:
  MeR18-histone H3, Histone H3 = any of MeR18-histone H3, Replicative histone H3
  MeR18-histone H3 = any of MeR18-HIST1H3A (hist2h3ca1)
  MeR18-HIST1H3A (hist2h3ca1): with omega-N-methyl-L-arginine at 18
  Me2aR18-histone H3, MeR18-histone H3 = any of Me2aR18-histone H3, MeR18-histone H3
  Me2aR18-histone H3 = any of hist2h3ca1 {asymmetric dimethyl-L-arginine at 18}
PMID: 11747826, 11341840, 11751582

Members (35): E7FE07, F8W3Z2, carm1, ccnd1, cdk4, h2af1al, h2ax, h2ax1, h2az2a, h2az2b, hist1h2a10, hist1h2a3, hist1h2a4, hist1h2a6, hist2h3ca1, pbrm1, prmt1, prmt3, prmt5, prmt6, prmt7, rbbp7, rps2, si:ch1073-153i20.5, si:ch1073-159d7.11, si:ch1073-159d7.2, si:ch211-113a14.25, smarca4a, smarcb1a, smarcc1a, smarcc1b, smarcc2, smarcd1, smarcd2, wdr5